Lipoteichoic acid biosynthesis in Secundilactobacillus paracollinoides

Class: Cell wall biogenesis. Proteins placed by automatic annotation (unreviewed entries).

Member: D-alanine--[D-alanyl-carrier protein] ligase (EC 6.2.1.54). Genes: dltA (AYR63_01280, A0A1B2IV11)
  holo-[D-alanyl-carrier protein] + D-alanine + ATP = D-alanyl-[D-alanyl-carrier protein] + AMP + diphosphate [RHEA:55132]
Other members. Genes: AYR63_01275 (A0A1B2IV30), dltC (AYR63_01270, A0A1B2IV32), dltC (AYR63_01775, A0A1B2IVB6), AYR63_01770 (A0A1B2IVC0), AYR63_01265 (A0A1B2J219)
